A KEGG organism pathway
Organism: Fulvivirga ligni (Prokaryotes > Bacteria > Bacteroidota > Fulvivirga)
Derived from the reference map by orthology, which does not show that the pathway is active here.

Reactions:
* epsilon-Caprolactone => 6-Hydroxyhexanoic acid. epsilon-Caprolactone + H2O <=> 6-Hydroxyhexanoic acid (R03751, EC 3.1.1.17). Catalysed by gluconolactonase: LVD16_10005.
* 6-Hydroxyhexanoic acid => Adipate semialdehyde. 6-Hydroxyhexanoic acid + NADP+ <=> Adipate semialdehyde + NADPH + H+ (R05231, EC 1.1.1.2). Catalysed by alcohol dehydrogenase (NADP+): LVD16_17955.
* 5-Carboxy-2-pentenoyl-CoA => (3S)-3-Hydroxyadipyl-CoA. 5-Carboxy-2-pentenoyl-CoA + H2O <=> (3S)-3-Hydroxyadipyl-CoA (R06942, EC 4.2.1.17). Catalysed by enoyl-CoA hydratase: LVD16_07555.

Name of this pathway: Caprolactam degradation - Fulvivirga ligni
KEGG pathway flw00930
Class: Metabolism > Xenobiotics biodegradation and metabolism
